EMBL GEMs Erwinia toletana DAPP PG 735: Transport, Inner Membrane (part 2 of 2)
Organism: Erwinia toletana DAPP PG 735
275 reactions and 235 genes.
The model file names no subsystems; reactions are grouped by the subsystem or pathway that their identifiers have in BiGG, VMH, KEGG or MetaCyc, so a group may be only a fragment of its pathway.

146. Indole transport via proton symport, irreversible (periplasm) (INDOLEt2pp)
   H+ [cytosol] + Indole [cytosol] -> H+ [periplasm] + Indole [periplasm]
   Genes: WP_017800965.1 or WP_026112017.1 or (WP_017800964.1 and WP_017803555.1) or (WP_017800964.1 and WP_017801256.1 and WP_017803555.1) or (WP_017801256.1 and WP_017803555.1 and WP_017803556.1)

147. Isethionate transport via ABC system (periplasm) (ISETACabcpp)
   ATP [cytosol] + H2O [cytosol] + Isethionic acid [periplasm] -> ADP [cytosol] + H+ [cytosol] + Isethionic acid [cytosol] + Phosphate [cytosol]
   Genes: (WP_017799136.1 and WP_017802483.1 and WP_017802484.1) or (WP_017799531.1 and WP_017802483.1 and WP_017802484.1) or (WP_017802483.1 and WP_017802484.1 and WP_017802486.1) or (WP_017803022.1 and WP_017803023.1 and WP_017803024.1)

148. KDO(2)-lipid IV A transport via ABC system (periplasm) (K2L4Aabcpp)
   ATP [cytosol] + H2O [cytosol] + KDO(2)-lipid IV(A) [cytosol] -> ADP [cytosol] + H+ [cytosol] + Phosphate [cytosol] + KDO(2)-lipid IV(A) [periplasm]
   Genes: WP_017802464.1 or WP_026111674.1

149. L-alanyl-D-glutamate transport in via proton symport (periplasm) (LALADGLUtpp)
   L-alanine-D-glutamate [periplasm] + H+ [periplasm] -> L-alanine-D-glutamate [cytosol] + H+ [cytosol]
   Genes: WP_017802215.1

150. L-alanyl-L-glutamate transport in via proton symport (periplasm) (LALALGLUtpp)
   L-alanine-L-glutamate [periplasm] + H+ [periplasm] -> L-alanine-L-glutamate [cytosol] + H+ [cytosol]
   Genes: WP_017802215.1

151. L-leucine transport via ABC system (periplasm) (LEUabcpp)
   ATP [cytosol] + H2O [cytosol] + L-Leucine [periplasm] -> ADP [cytosol] + H+ [cytosol] + L-Leucine [cytosol] + Phosphate [cytosol]
   Genes: (WP_017799488.1 and WP_017799489.1 and WP_017799490.1 and WP_017799491.1) or (WP_017801514.1 and WP_017801515.1 and WP_017801516.1 and WP_017801517.1) or (WP_017799488.1 and WP_017799489.1 and WP_017799490.1 and WP_017799491.1 and WP_017799492.1) or (WP_017800148.1 and WP_017800149.1 and WP_017800150.1 and WP_017800151.1 and WP_017800152.1)

152. L-leucine reversible transport via proton symport (periplasm) (LEUt2rpp)
   H+ [periplasm] + L-Leucine [periplasm] <-> H+ [cytosol] + L-Leucine [cytosol]
   Genes: WP_017800902.1

153. Lipoate transport via proton symport (periplasm) (LIPOt2pp)
   H+ [periplasm] + Lipoate [periplasm] -> H+ [cytosol] + Lipoate [cytosol]

154. L-lactate reversible transport via proton symport (periplasm) (L_LACt2rpp)
   H+ [periplasm] + L-Lactate [periplasm] <-> H+ [cytosol] + L-Lactate [cytosol]

155. D-Malate transport via proton symport (2 H) (periplasm) (MALDt2_2pp)
   2 H+ [periplasm] + D-Malate [periplasm] -> 2 H+ [cytosol] + D-Malate [cytosol]
   Genes: WP_017799679.1

156. Malate transport via proton symport (2 H) (periplasm) (MALt2_2pp)
   2 H+ [periplasm] + L-Malate [periplasm] -> 2 H+ [cytosol] + L-Malate [cytosol]
   Genes: WP_017799679.1

157. Maltose transport via ABC system (periplasm) (MALTabcpp), EC 3.6.3.19
   ATP [cytosol] + H2O [cytosol] + Maltose [periplasm] -> ADP [cytosol] + H+ [cytosol] + Maltose [cytosol] + Phosphate [cytosol]
   Genes: WP_017801684.1 and WP_017801685.1 and WP_017801686.1 and WP_017801687.1

158. Maltohexaose transport via ABC system (periplasm) (MALTHXabcpp)
   ATP [cytosol] + H2O [cytosol] + Maltohexaose [periplasm] -> ADP [cytosol] + H+ [cytosol] + Maltohexaose [cytosol] + Phosphate [cytosol]
   Genes: WP_017801684.1 and WP_017801685.1 and WP_017801686.1 and WP_017801687.1

159. Maltopentaose transport via ABC system (periplasm) (MALTPTabcpp)
   ATP [cytosol] + H2O [cytosol] + Maltopentaose [periplasm] -> ADP [cytosol] + H+ [cytosol] + Maltopentaose [cytosol] + Phosphate [cytosol]
   Genes: WP_017801684.1 and WP_017801685.1 and WP_017801686.1 and WP_017801687.1

160. Maltotriose transport via ABC system (periplasm) (MALTTRabcpp), EC 3.6.3
   ATP [cytosol] + H2O [cytosol] + Maltotriose [periplasm] -> ADP [cytosol] + H+ [cytosol] + Maltotriose [cytosol] + Phosphate [cytosol]
   Genes: WP_017801684.1 and WP_017801685.1 and WP_017801686.1 and WP_017801687.1

161. Maltotetraose transport via ABC system (periplasm) (MALTTTRabcpp), EC 3.6.3
   ATP [cytosol] + H2O [cytosol] + Maltotetraose [periplasm] -> ADP [cytosol] + H+ [cytosol] + Maltotetraose [cytosol] + Phosphate [cytosol]
   Genes: WP_017801684.1 and WP_017801685.1 and WP_017801686.1 and WP_017801687.1

162. Mannose-6-phosphate transport via phosphate antiport (periplasm) (MAN6Pt6_2pp)
   2 Phosphate [cytosol] + D-Mannose 6-phosphate [periplasm] -> D-Mannose 6-phosphate [cytosol] + 2 Phosphate [periplasm]

163. 2-O-alpha-mannosyl-D-glycerate transport via PEP:Pyr PTS (periplasm) (MANGLYCptspp)
   Phosphoenolpyruvate [cytosol] + 2(alpha-D-Mannosyl)-D-glycerate [periplasm] -> 2(alpha-D-Mannosyl-6-phosphate)-D-glycerate [cytosol] + Pyruvate [cytosol]
   Genes: WP_017801221.1 and WP_017803283.1 and WP_017803284.1

164. D-mannose transport via PEP:Pyr PTS (periplasm) (MANptspp)
   Phosphoenolpyruvate [cytosol] + D-Mannose [periplasm] -> D-Mannose 6-phosphate [cytosol] + Pyruvate [cytosol]
   Genes: (WP_017799801.1 and WP_017799802.1 and WP_017799803.1 and WP_017803284.1) or (WP_017799801.1 and WP_017799802.1 and WP_017799803.1 and WP_017803283.1 and WP_017803284.1)

165. Methanol reversible transport via diffusion (periplasm) (MEOHtrpp)
   Methanol [periplasm] <-> Methanol [cytosol]
   Genes: none (spontaneous)

166. L-methionine transport via ABC system (periplasm) (METabcpp)
   ATP [cytosol] + H2O [cytosol] + L-Methionine [periplasm] -> ADP [cytosol] + H+ [cytosol] + L-Methionine [cytosol] + Phosphate [cytosol]
   Genes: (WP_017800329.1 and WP_017800330.1) or (WP_017800329.1 and WP_017800330.1 and WP_017800331.1) or (WP_017801514.1 and WP_017801515.1 and WP_017801516.1 and WP_017801517.1)

167. L-methionine S-oxide transport via ABC system (periplasm) (METSOX1abcpp)
   ATP [cytosol] + H2O [cytosol] + L-Methionine Sulfoxide [periplasm] -> ADP [cytosol] + H+ [cytosol] + L-Methionine Sulfoxide [cytosol] + Phosphate [cytosol]

168. L-methionine R-oxide transport via ABC system (periplasm) (METSOX2abcpp)
   ATP [cytosol] + H2O [cytosol] + L-methionine-R-sulfoxide [periplasm] -> ADP [cytosol] + H+ [cytosol] + L-methionine-R-sulfoxide [cytosol] + Phosphate [cytosol]

169. S-methylmethionine permease (periplasm) (MMETt2pp)
   H+ [periplasm] + S-Methyl-L-methionine [periplasm] -> H+ [cytosol] + S-Methyl-L-methionine [cytosol]
   Genes: WP_017803096.1

170. Mannitol transport via PEP:Pyr PTS (periplasm) (MNLptspp)
   Phosphoenolpyruvate [cytosol] + D-Mannitol [periplasm] -> D-Mannitol 1-phosphate [cytosol] + Pyruvate [cytosol]
   Genes: (WP_017799723.1 and WP_017803284.1) or (WP_017799723.1 and WP_017803283.1 and WP_017803284.1)

171. Manganese (Mn+2) transport in via proton symport (periplasm) (MNt2pp)
   H+ [periplasm] + Mn2+ [periplasm] -> H+ [cytosol] + Mn2+ [cytosol]
   Genes: WP_026112014.1

172. Methanesulfonate transport via ABC system (periplasm) (MSO3abcpp)
   ATP [cytosol] + H2O [cytosol] + Methanesulfonate [periplasm] -> ADP [cytosol] + H+ [cytosol] + Methanesulfonate [cytosol] + Phosphate [cytosol]
   Genes: (WP_017799136.1 and WP_017802483.1 and WP_017802484.1) or (WP_017799531.1 and WP_017802483.1 and WP_017802484.1) or (WP_017802483.1 and WP_017802484.1 and WP_017802486.1)

173. Nicotinic acid transport via proton symport  periplasm (NACt1pp)
   H+ [periplasm] + Nicotinate [periplasm] -> H+ [cytosol] + Nicotinate [cytosol]

174. NMN permease (periplasm) (NMNPtpp)
   NMN [periplasm] -> NMN [cytosol]
   Genes: WP_017798850.1

175. Nitrate transport via ABC system (periplasm) (NO3abcpp), EC 3.6.3.26
   ATP [cytosol] + H2O [cytosol] + Nitrate [periplasm] -> ADP [cytosol] + H+ [cytosol] + Nitrate [cytosol] + Phosphate [cytosol]
   Genes: WP_017802088.1 and WP_017802090.1

176. Oxaloacetate transport via proton symport 2 H  periplasm (OAAt2_2pp)
   2 H+ [periplasm] + Oxaloacetate [periplasm] -> 2 H+ [cytosol] + Oxaloacetate [cytosol]
   Genes: WP_017799679.1 or WP_026111443.1

177. Orotate transport via proton symport (2 H) (periplasm) (OROTt2_2pp)
   2 H+ [periplasm] + Orotate [periplasm] -> 2 H+ [cytosol] + Orotate [cytosol]
   Genes: WP_017799679.1

178. Phosphatidate transport via ABC system (n-C12:0, periplasm) (PA120abcpp)
   ATP [cytosol] + H2O [cytosol] + 1,2-didodecanoyl-sn-glycerol 3-phosphate [cytosol] -> ADP [cytosol] + H+ [cytosol] + Phosphate [cytosol] + 1,2-didodecanoyl-sn-glycerol 3-phosphate [periplasm]
   Genes: WP_017802464.1 or WP_026111674.1

179. Phosphatidate transport via ABC system (n-C14:0, periplasm) (PA140abcpp)
   ATP [cytosol] + H2O [cytosol] + 1,2-ditetradecanoyl-sn-glycerol 3-phosphate [cytosol] -> ADP [cytosol] + H+ [cytosol] + Phosphate [cytosol] + 1,2-ditetradecanoyl-sn-glycerol 3-phosphate [periplasm]
   Genes: WP_017802464.1 or WP_026111674.1

180. Phosphatidate transport via ABC system (n-C14:1, periplasm) (PA141abcpp)
   ATP [cytosol] + H2O [cytosol] + 1,2-ditetradec-7-enoyl-sn-glycerol 3-phosphate [cytosol] -> ADP [cytosol] + H+ [cytosol] + Phosphate [cytosol] + 1,2-ditetradec-7-enoyl-sn-glycerol 3-phosphate [periplasm]
   Genes: WP_017802464.1 or WP_026111674.1

181. Phosphatidate transport via ABC system (n-C16:0, periplasm) (PA160abcpp)
   ATP [cytosol] + H2O [cytosol] + 1,2-dihexadecanoyl-sn-glycerol 3-phosphate [cytosol] -> ADP [cytosol] + H+ [cytosol] + Phosphate [cytosol] + 1,2-dihexadecanoyl-sn-glycerol 3-phosphate [periplasm]
   Genes: WP_017802464.1 or WP_026111674.1

182. Phosphatidate transport via ABC system (n-C16:1, periplasm) (PA161abcpp)
   ATP [cytosol] + H2O [cytosol] + 1,2-dihexadec-9-enoyl-sn-glycerol 3-phosphate [cytosol] -> ADP [cytosol] + H+ [cytosol] + Phosphate [cytosol] + 1,2-dihexadec-9-enoyl-sn-glycerol 3-phosphate [periplasm]
   Genes: WP_017802464.1 or WP_026111674.1

183. Phosphatidate transport via ABC system (n-C18:0, periplasm) (PA180abcpp)
   ATP [cytosol] + H2O [cytosol] + 1,2-dioctadecanoyl-sn-glycerol 3-phosphate [cytosol] -> ADP [cytosol] + H+ [cytosol] + Phosphate [cytosol] + 1,2-dioctadecanoyl-sn-glycerol 3-phosphate [periplasm]
   Genes: WP_017802464.1 or WP_026111674.1

184. Phosphatidate transport via ABC system (n-C18:1, periplasm) (PA181abcpp)
   ATP [cytosol] + H2O [cytosol] + 1,2-dioctadec-11-enoyl-sn-glycerol 3-phosphate [cytosol] -> ADP [cytosol] + H+ [cytosol] + Phosphate [cytosol] + 1,2-dioctadec-11-enoyl-sn-glycerol 3-phosphate [periplasm]
   Genes: WP_017802464.1 or WP_026111674.1

185. Phenylacetic acid transport via sodium symport MSF (PACt3)
   Sodium [periplasm] + Phenylacetic acid [periplasm] <-> Sodium [cytosol] + Phenylacetic acid [cytosol]

186. Phosphatidylethanolamine transport via ABC system (n-C12:0, periplasm) (PE120abcpp)
   ATP [cytosol] + H2O [cytosol] + Phosphatidylethanolamine (didodecanoyl, n-C12:0) [cytosol] -> ADP [cytosol] + H+ [cytosol] + Phosphate [cytosol] + Phosphatidylethanolamine (didodecanoyl, n-C12:0) [periplasm]
   Genes: WP_017802464.1 or WP_026111674.1

187. Phosphatidylethanolamine transport via ABC system (n-C14:0, periplasm) (PE140abcpp)
   ATP [cytosol] + H2O [cytosol] + Phosphatidylethanolamine (ditetradecanoyl, n-C14:0) [cytosol] -> ADP [cytosol] + H+ [cytosol] + Phosphate [cytosol] + Phosphatidylethanolamine (ditetradecanoyl, n-C14:0) [periplasm]
   Genes: WP_017802464.1 or WP_026111674.1

188. Phosphatidylethanolamine transport via ABC system (n-C14:1, periplasm) (PE141abcpp)
   ATP [cytosol] + H2O [cytosol] + Phosphatidylethanolamine (ditetradec-7-enoyl, n-C14:1) [cytosol] -> ADP [cytosol] + H+ [cytosol] + Phosphate [cytosol] + Phosphatidylethanolamine (ditetradec-7-enoyl, n-C14:1) [periplasm]
   Genes: WP_017802464.1 or WP_026111674.1

189. Phosphatidylethanolamine transport via ABC system (n-C16:0, periplasm) (PE160abcpp)
   ATP [cytosol] + H2O [cytosol] + Phosphatidylethanolamine (dihexadecanoyl, n-C16:0) [cytosol] -> ADP [cytosol] + H+ [cytosol] + Phosphate [cytosol] + Phosphatidylethanolamine (dihexadecanoyl, n-C16:0) [periplasm]
   Genes: WP_017802464.1 or WP_026111674.1

190. Phosphatidylethanolamine transport via ABC system (n-C16:1, periplasm) (PE161abcpp)
   ATP [cytosol] + H2O [cytosol] + Phosphatidylethanolamine (dihexadec-9enoyl, n-C16:1) [cytosol] -> ADP [cytosol] + H+ [cytosol] + Phosphate [cytosol] + Phosphatidylethanolamine (dihexadec-9enoyl, n-C16:1) [periplasm]
   Genes: WP_017802464.1 or WP_026111674.1

191. Phosphatidylethanolamine transport via ABC system (n-C18:0, periplasm) (PE180abcpp)
   ATP [cytosol] + H2O [cytosol] + Phosphatidylethanolamine (dioctadecanoyl, n-C18:0) [cytosol] -> ADP [cytosol] + H+ [cytosol] + Phosphate [cytosol] + Phosphatidylethanolamine (dioctadecanoyl, n-C18:0) [periplasm]
   Genes: WP_017802464.1 or WP_026111674.1

192. Phosphatidylethanolamine transport via ABC system (n-C18:1, periplasm) (PE181abcpp)
   ATP [cytosol] + H2O [cytosol] + Phosphatidylethanolamine (dioctadec-11-enoyl, n-C18:1) [cytosol] -> ADP [cytosol] + H+ [cytosol] + Phosphate [cytosol] + Phosphatidylethanolamine (dioctadec-11-enoyl, n-C18:1) [periplasm]
   Genes: WP_017802464.1 or WP_026111674.1

193. Phosphatidylglycerol transport via ABC system (n-C12:0, periplasm) (PG120abcpp)
   ATP [cytosol] + H2O [cytosol] + Phosphatidylglycerol (didodecanoyl, n-C12:0) [cytosol] -> ADP [cytosol] + H+ [cytosol] + Phosphate [cytosol] + Phosphatidylglycerol (didodecanoyl, n-C12:0) [periplasm]
   Genes: WP_017802464.1 or WP_026111674.1

194. Phosphatidylglycerol transport via ABC system (n-C14:0, periplasm) (PG140abcpp)
   ATP [cytosol] + H2O [cytosol] + Phosphatidylglycerol (ditetradecanoyl, n-C14:0) [cytosol] -> ADP [cytosol] + H+ [cytosol] + Phosphate [cytosol] + Phosphatidylglycerol (ditetradecanoyl, n-C14:0) [periplasm]
   Genes: WP_017802464.1 or WP_026111674.1

195. Phosphatidylglycerol transport via ABC system (n-C14:1, periplasm) (PG141abcpp)
   ATP [cytosol] + H2O [cytosol] + Phosphatidylglycerol (ditetradec-7-enoyl, n-C14:1) [cytosol] -> ADP [cytosol] + H+ [cytosol] + Phosphate [cytosol] + Phosphatidylglycerol (ditetradec-7-enoyl, n-C14:1) [periplasm]
   Genes: WP_017802464.1 or WP_026111674.1

196. Phosphatidylglycerol transport via ABC system (n-C16:0, periplasm) (PG160abcpp)
   ATP [cytosol] + H2O [cytosol] + Phosphatidylglycerol (dihexadecanoyl, n-C16:0) [cytosol] -> ADP [cytosol] + H+ [cytosol] + Phosphate [cytosol] + Phosphatidylglycerol (dihexadecanoyl, n-C16:0) [periplasm]
   Genes: WP_017802464.1 or WP_026111674.1

197. Phosphatidylglycerol transport via ABC system (n-C16:1, periplasm) (PG161abcpp)
   ATP [cytosol] + H2O [cytosol] + Phosphatidylglycerol (dihexadec-9-enoyl, n-C16:1) [cytosol] -> ADP [cytosol] + H+ [cytosol] + Phosphate [cytosol] + Phosphatidylglycerol (dihexadec-9-enoyl, n-C16:1) [periplasm]
   Genes: WP_017802464.1 or WP_026111674.1

198. Phosphatidylglycerol transport via ABC system (n-C18:0, periplasm) (PG180abcpp)
   ATP [cytosol] + H2O [cytosol] + Phosphatidylglycerol (dioctadecanoyl, n-C18:0) [cytosol] -> ADP [cytosol] + H+ [cytosol] + Phosphate [cytosol] + Phosphatidylglycerol (dioctadecanoyl, n-C18:0) [periplasm]
   Genes: WP_017802464.1 or WP_026111674.1

199. Phosphatidylglycerol transport via ABC system (n-C18:1, periplasm) (PG181abcpp)
   ATP [cytosol] + H2O [cytosol] + Phosphatidylglycerol (dioctadec-11-enoyl, n-C18:1) [cytosol] -> ADP [cytosol] + H+ [cytosol] + Phosphate [cytosol] + Phosphatidylglycerol (dioctadec-11-enoyl, n-C18:1) [periplasm]
   Genes: WP_017802464.1 or WP_026111674.1

200. Phosphatidylglycerophosphate transport via ABC system (n-C12:0, periplasm) (PGP120abcpp)
   ATP [cytosol] + H2O [cytosol] + Phosphatidylglycerophosphate (didodecanoyl, n-C12:0) [cytosol] -> ADP [cytosol] + H+ [cytosol] + Phosphate [cytosol] + Phosphatidylglycerophosphate (didodecanoyl, n-C12:0) [periplasm]
   Genes: WP_017802464.1 or WP_026111674.1

201. Phosphatidylglycerophosphate transport via ABC system (n-C14:0, periplasm) (PGP140abcpp)
   ATP [cytosol] + H2O [cytosol] + Phosphatidylglycerophosphate (ditetradecanoyl, n-C14:0) [cytosol] -> ADP [cytosol] + H+ [cytosol] + Phosphate [cytosol] + Phosphatidylglycerophosphate (ditetradecanoyl, n-C14:0) [periplasm]
   Genes: WP_017802464.1 or WP_026111674.1

202. Phosphatidylglycerophosphate transport via ABC system (n-C14:1, periplasm) (PGP141abcpp)
   ATP [cytosol] + H2O [cytosol] + Phosphatidylglycerophosphate (ditetradec-7-enoyl, n-C14:1) [cytosol] -> ADP [cytosol] + H+ [cytosol] + Phosphate [cytosol] + Phosphatidylglycerophosphate (ditetradec-7-enoyl, n-C14:1) [periplasm]
   Genes: WP_017802464.1 or WP_026111674.1

203. Phosphatidylglycerophosphate transport via ABC system (n-C16:0, periplasm) (PGP160abcpp)
   ATP [cytosol] + H2O [cytosol] + Phosphatidylglycerophosphate (dihexadecanoyl, n-C16:0) [cytosol] -> ADP [cytosol] + H+ [cytosol] + Phosphate [cytosol] + Phosphatidylglycerophosphate (dihexadecanoyl, n-C16:0) [periplasm]
   Genes: WP_017802464.1 or WP_026111674.1

204. Phosphatidylglycerophosphate transport via ABC system (n-C16:1, periplasm) (PGP161abcpp)
   ATP [cytosol] + H2O [cytosol] + Phosphatidylglycerophosphate (dihexadec-9-enoyl, n-C16:1) [cytosol] -> ADP [cytosol] + H+ [cytosol] + Phosphate [cytosol] + Phosphatidylglycerophosphate (dihexadec-9-enoyl, n-C16:1) [periplasm]
   Genes: WP_017802464.1 or WP_026111674.1

205. Phosphatidylglycerophosphate transport via ABC system (n-C18:0, periplasm) (PGP180abcpp)
   ATP [cytosol] + H2O [cytosol] + Phosphatidylglycerophosphate (dioctadecanoyl, n-C18:0) [cytosol] -> ADP [cytosol] + H+ [cytosol] + Phosphate [cytosol] + Phosphatidylglycerophosphate (dioctadecanoyl, n-C18:0) [periplasm]
   Genes: WP_017802464.1 or WP_026111674.1

206. Phosphatidylglycerophosphate transport via ABC system (n-C18:1, periplasm) (PGP181abcpp)
   ATP [cytosol] + H2O [cytosol] + Phosphatidylglycerophosphate (dioctadec-11-enoyl, n-C18:1) [cytosol] -> ADP [cytosol] + H+ [cytosol] + Phosphate [cytosol] + Phosphatidylglycerophosphate (dioctadec-11-enoyl, n-C18:1) [periplasm]
   Genes: WP_017802464.1 or WP_026111674.1

207. L-phenylalanine reversible transport via proton symport (periplasm) (PHEt2rpp)
   H+ [periplasm] + L-Phenylalanine [periplasm] <-> H+ [cytosol] + L-Phenylalanine [cytosol]
   Genes: WP_017799516.1 or WP_017802118.1 or WP_026111615.1

208. Pantothenate sodium symporter (periplasm) (PNTOt4pp)
   Sodium [periplasm] + (R)-Pantothenate [periplasm] -> Sodium [cytosol] + (R)-Pantothenate [cytosol]
   Genes: WP_017801510.1

209. Propanal transport via channel (periplasm) (PPALtpp)
   Propanal [cytosol] <-> Propanal [periplasm]

210. Na+/Propionate symporter (periplasm) (PPAt4pp)
   Sodium [periplasm] + Propionate (n-C3:0) [periplasm] -> Sodium [cytosol] + Propionate (n-C3:0) [cytosol]
   Genes: WP_026111556.1

211. 3-phenylpropionate transport via proton symport, reversible (periplasm) (PPPNt2rpp)
   H+ [periplasm] + Phenylpropanoate [periplasm] <-> H+ [cytosol] + Phenylpropanoate [cytosol]
   Genes: WP_017803164.1

212. L-proline transport via ABC system (periplasm) (PROabcpp)
   ATP [cytosol] + H2O [cytosol] + L-Proline [periplasm] -> ADP [cytosol] + H+ [cytosol] + Phosphate [cytosol] + L-Proline [cytosol]
   Genes: (WP_017802262.1 and WP_017802263.1 and WP_017802264.1) or (WP_017802262.1 and WP_017802264.1 and WP_017802265.1) or (WP_017803086.1 and WP_017803087.1 and WP_017803088.1) or (WP_017801514.1 and WP_017801515.1 and WP_017801516.1 and WP_017801517.1)

213. L-proline reversible transport via proton symport (periplasm) (PROt2rpp)
   H+ [periplasm] + L-Proline [periplasm] <-> H+ [cytosol] + L-Proline [cytosol]
   Genes: WP_017800550.1 or WP_017800903.1 or WP_026111490.1

214. L-Prolinylglycine (Pro-Gly) transport via ABC system (periplasm) (PROGLYabcpp)
   ATP [cytosol] + H2O [cytosol] + L-Prolinylglycine [periplasm] -> ADP [cytosol] + H+ [cytosol] + Phosphate [cytosol] + L-Prolinylglycine [cytosol]
   Genes: WP_017799697.1 and WP_017799698.1 and WP_017799699.1 and WP_017800023.1 and WP_026111515.1

215. Na+/Proline-L symporter (periplasm) (PROt4pp)
   Sodium [periplasm] + L-Proline [periplasm] -> Sodium [cytosol] + L-Proline [cytosol]
   Genes: WP_026111556.1

216. Putrescine transport via ABC system (periplasm) (PTRCabcpp), EC 3.6.3.31
   ATP [cytosol] + H2O [cytosol] + Putrescine [periplasm] -> ADP [cytosol] + H+ [cytosol] + Phosphate [cytosol] + Putrescine [cytosol]
   Genes: WP_017802688.1 or (WP_017798946.1 and WP_017802691.1 and WP_017802692.1 and WP_017802693.1) or (WP_017801904.1 and WP_017801905.1 and WP_017801906.1 and WP_017801907.1) or (WP_017802423.1 and WP_017802425.1 and WP_017802426.1 and WP_085939536.1)

217. Putrescine transport in via proton symport (PTRCt2pp)
   H+ [periplasm] + Putrescine [periplasm] -> H+ [cytosol] + Putrescine [cytosol]
   Genes: WP_017800205.1

218. Pyridoxal import (PYDXtpp)
   Pyridoxal [periplasm] -> Pyridoxal [cytosol]

219. D-ribose transport via ABC system (periplasm) (RIBabcpp), EC 3.6.3.17
   ATP [cytosol] + H2O [cytosol] + D-Ribose [periplasm] -> ADP [cytosol] + H+ [cytosol] + Phosphate [cytosol] + D-Ribose [cytosol]
   Genes: WP_017799730.1 or (WP_017800804.1 and WP_017802235.1 and WP_017802236.1) or (WP_017800267.1 and WP_017800268.1 and WP_017800269.1 and WP_017800270.1) or (WP_017802235.1 and WP_017802236.1 and WP_017802237.1 and WP_017802238.1)

220. Salmochelin S4 transport via ABC system periplasm (SALCHS4abcpp)
   ATP [cytosol] + H2O [cytosol] + Salmochelin-S4 [cytosol] -> ADP [cytosol] + H+ [cytosol] + Phosphate [cytosol] + Salmochelin-S4 [periplasm]

221. Salicin transport via PEPPyr  periplasm (SALCptspp)
   Phosphoenolpyruvate [cytosol] + Salicin [periplasm] -> Pyruvate [cytosol] + Salicin 6-phosphate [cytosol]
   Genes: (WP_017798876.1 and WP_017799301.1 and WP_017803542.1) or (WP_017798876.1 and WP_017801781.1 and WP_017803542.1) or (WP_017799301.1 and WP_017803542.1 and WP_017803544.1)

222. L-serine reversible transport via proton symport (periplasm) (SERt2rpp)
   H+ [periplasm] + L-Serine [periplasm] <-> H+ [cytosol] + L-Serine [cytosol]
   Genes: WP_017802415.1

223. L-serine via sodium symport (periplasm) (SERt4pp)
   Sodium [periplasm] + L-Serine [periplasm] -> Sodium [cytosol] + L-Serine [cytosol]
   Genes: WP_026111729.1

224. Shikimate transport in via proton symport (periplasm) (SKMt2pp)
   H+ [periplasm] + Shikimate [periplasm] -> H+ [cytosol] + Shikimate [cytosol]
   Genes: WP_017801645.1 or WP_017801991.1

225. Spermidine transport via ABC system (periplasm) (SPMDabcpp), EC 3.6.3.31
   ATP [cytosol] + H2O [cytosol] + Spermidine [periplasm] -> ADP [cytosol] + H+ [cytosol] + Phosphate [cytosol] + Spermidine [cytosol]
   Genes: (WP_017798946.1 and WP_017802691.1 and WP_017802692.1 and WP_017802693.1) or (WP_017801904.1 and WP_017801905.1 and WP_017801906.1 and WP_017801907.1)

226. Sucrose transport via PEP:Pyr  (periplasm) (SUCptspp)
   Phosphoenolpyruvate [cytosol] + Sucrose [periplasm] -> Pyruvate [cytosol] + Sucrose 6-phosphate [cytosol]
   Genes: WP_017799020.1 and WP_017803282.1 and WP_017803283.1 and WP_017803284.1

227. Sulfoacetate transport via ABC system (periplasm) (SULFACabcpp)
   ATP [cytosol] + H2O [cytosol] + Sulfoacetate [periplasm] -> ADP [cytosol] + H+ [cytosol] + Phosphate [cytosol] + Sulfoacetate [cytosol]
   Genes: (WP_017799136.1 and WP_017802483.1 and WP_017802484.1) or (WP_017802483.1 and WP_017802484.1 and WP_017802486.1)

228. D Tartrate facilitated transport periplasm (TARTRDtpp)
   D-tartrate [periplasm] <-> D-tartrate [cytosol]

229. Taurine transport via ABC system (periplasm) (TAURabcpp), EC 3.6.3.36
   ATP [cytosol] + H2O [cytosol] + Taurine [periplasm] -> ADP [cytosol] + H+ [cytosol] + Phosphate [cytosol] + Taurine [cytosol]
   Genes: (WP_017799531.1 and WP_017802483.1 and WP_017802484.1) or (WP_017803022.1 and WP_017803023.1 and WP_017803024.1)

230. Thiamine transport via ABC system (periplasm) (THMabcpp)
   ATP [cytosol] + H2O [cytosol] + Thiamin [periplasm] -> ADP [cytosol] + H+ [cytosol] + Phosphate [cytosol] + Thiamin [cytosol]
   Genes: WP_017800486.1 and WP_017800487.1 and WP_017800488.1

231. Thymidine transport in via proton symport (periplasm) (THMDt2pp)
   H+ [periplasm] + Thymidine [periplasm] <-> H+ [cytosol] + Thymidine [cytosol]
   Genes: WP_017803308.1

232. Thymine transport out via proton antiport (periplasm) (THYMt3pp)
   Thymine [cytosol] + H+ [periplasm] -> H+ [cytosol] + Thymine [periplasm]

233. L-tryptophan reversible transport via proton symport (periplasm) (TRPt2rpp)
   H+ [periplasm] + L-Tryptophan [periplasm] <-> H+ [cytosol] + L-Tryptophan [cytosol]
   Genes: WP_017802118.1 or WP_026111615.1

234. L-tyrosine reversible transport via proton symport (periplasm) (TYRt2rpp)
   H+ [periplasm] + L-Tyrosine [periplasm] <-> H+ [cytosol] + L-Tyrosine [cytosol]
   Genes: WP_017799516.1 or WP_017802118.1 or WP_026111615.1

235. UHBZ1t LPAREN pp RPAREN (UHBZ1t_pp)
   H+ [periplasm] + 4-Hydroxybenzoate [periplasm] <-> 4-Hydroxybenzoate [cytosol] + H+ [cytosol]
   Genes: WP_017800013.1

236. Uracil transport in via proton symport (periplasm) (URAt2pp)
   H+ [periplasm] + Uracil [periplasm] -> H+ [cytosol] + Uracil [cytosol]
   Genes: WP_017802522.1

237. Urea transport via facilitate diffusion (periplasm) (UREAtpp)
   Urea [periplasm] <-> Urea [cytosol]
   Genes: WP_017801530.1

238. Uridine transport in via proton symport (periplasm) (URIt2pp)
   H+ [periplasm] + Uridine [periplasm] <-> H+ [cytosol] + Uridine [cytosol]
   Genes: WP_017803308.1

239. L-valine transport via ABC system (periplasm) (VALabcpp)
   ATP [cytosol] + H2O [cytosol] + L-Valine [periplasm] -> ADP [cytosol] + H+ [cytosol] + Phosphate [cytosol] + L-Valine [cytosol]
   Genes: (WP_017801514.1 and WP_017801515.1 and WP_017801516.1 and WP_017801517.1) or (WP_017799488.1 and WP_017799489.1 and WP_017799490.1 and WP_017799491.1 and WP_017799492.1) or (WP_017800148.1 and WP_017800149.1 and WP_017800150.1 and WP_017800151.1 and WP_017800152.1)

240. L-valine reversible transport via proton symport (periplasm) (VALt2rpp)
   H+ [periplasm] + L-Valine [periplasm] <-> H+ [cytosol] + L-Valine [cytosol]
   Genes: WP_017800902.1

241. Xanthine transport in via proton symport (periplasm) (XANt2pp)
   H+ [periplasm] + Xanthine [periplasm] -> H+ [cytosol] + Xanthine [cytosol]
   Genes: WP_017801608.1

242. D-xylose transport via ABC system (periplasm) (XYLabcpp)
   ATP [cytosol] + H2O [cytosol] + D-Xylose [periplasm] -> ADP [cytosol] + H+ [cytosol] + Phosphate [cytosol] + D-Xylose [cytosol]
   Genes: WP_017799761.1 and WP_017799762.1 and WP_017799763.1

243. D-xylose transport in via proton symport (periplasm) (XYLt2pp)
   H+ [periplasm] + D-Xylose [periplasm] -> H+ [cytosol] + D-Xylose [cytosol]
   Genes: WP_040462400.1

244. L-xylulose transport in via proton symport (periplasm) (XYLUt2pp)
   H+ [periplasm] + L-Xylulose [periplasm] -> H+ [cytosol] + L-Xylulose [cytosol]

245. L-arabinose transport via ABC system (periplasm) (ARBabcpp), EC 3.6.3.17
   ATP [cytosol] + H2O [cytosol] + L-Arabinose [periplasm] -> ADP [cytosol] + L-Arabinose [cytosol] + H+ [cytosol] + Phosphate [cytosol]
   Genes: WP_017802244.1 and WP_017802245.1 and WP_017802246.1

246. L-arabinose transport via proton symport (periplasm) (ARBt2rpp)
   L-Arabinose [periplasm] + H+ [periplasm] <-> L-Arabinose [cytosol] + H+ [cytosol]
   Genes: WP_017800768.1

247. L-arabinose transport via proton antiport (periplasm) (ARBt3ipp)
   L-Arabinose [cytosol] + H+ [periplasm] -> H+ [cytosol] + L-Arabinose [periplasm]
   Genes: WP_017798884.1

248. L-arginine transport via ABC system (periplasm) (ARGabcpp), EC 3.6.3.21
   ATP [cytosol] + H2O [cytosol] + L-Arginine [periplasm] -> ADP [cytosol] + L-Arginine [cytosol] + H+ [cytosol] + Phosphate [cytosol]
   Genes: (WP_017800792.1 and WP_017803632.1) or (WP_017803405.1 and WP_017803406.1 and WP_017803407.1) or (WP_017798989.1 and WP_017803405.1 and WP_017803406.1 and WP_017803407.1) or (WP_017801514.1 and WP_017801515.1 and WP_017801516.1 and WP_017801517.1) or (WP_017802430.1 and WP_017802431.1 and WP_017802432.1 and WP_017802433.1) or (WP_017803404.1 and WP_017803405.1 and WP_017803406.1 and WP_017803407.1) or (WP_017802429.1 and WP_017802430.1 and WP_017802431.1 and WP_017802432.1 and WP_017802433.1)

249. Arginine/ornithine antiporter (periplasm) (ARGORNt7pp)
   Ornithine [cytosol] + L-Arginine [periplasm] <-> L-Arginine [cytosol] + Ornithine [periplasm]
   Genes: WP_017799998.1

250. L-arginine transport out via proton antiport (cytoplasm to periplasm) (ARGt3pp)
   L-Arginine [cytosol] + H+ [periplasm] -> H+ [cytosol] + L-Arginine [periplasm]
   Genes: WP_026112050.1

251. Ornithine transport via ABC system (periplasm) (ORNabcpp), EC 3.6.3.21
   ATP [cytosol] + H2O [cytosol] + Ornithine [periplasm] -> ADP [cytosol] + H+ [cytosol] + Ornithine [cytosol] + Phosphate [cytosol]
   Genes: (WP_017803405.1 and WP_017803406.1 and WP_017803407.1) or (WP_017798989.1 and WP_017803405.1 and WP_017803406.1 and WP_017803407.1) or (WP_017803404.1 and WP_017803405.1 and WP_017803406.1 and WP_017803407.1)

252. Lysine/Cadaverine antiporter (periplasm) (CADVtpp)
   1,5-Diaminopentane [cytosol] + H+ [periplasm] + L-Lysine [periplasm] -> H+ [cytosol] + L-Lysine [cytosol] + 1,5-Diaminopentane [periplasm]

253. L-lysine transport out via proton antiport (cytoplasm to periplasm) (LYSt3pp)
   L-Lysine [cytosol] + H+ [periplasm] -> H+ [cytosol] + L-Lysine [periplasm]
   Genes: WP_017800747.1 or WP_026112050.1

254. L-lysine transport via ABC system (periplasm) (LYSabcpp), EC 3.6.3.21
   ATP [cytosol] + H2O [cytosol] + L-Lysine [periplasm] -> ADP [cytosol] + H+ [cytosol] + L-Lysine [cytosol] + Phosphate [cytosol]
   Genes: (WP_017800792.1 and WP_017803632.1) or (WP_017803405.1 and WP_017803406.1 and WP_017803407.1) or (WP_017798989.1 and WP_017803405.1 and WP_017803406.1 and WP_017803407.1) or (WP_017803404.1 and WP_017803405.1 and WP_017803406.1 and WP_017803407.1)

255. L-lysine transport in via proton symport (periplasm) (LYSt2pp)
   H+ [periplasm] + L-Lysine [periplasm] -> H+ [cytosol] + L-Lysine [cytosol]
   Genes: WP_017799426.1

256. L-cysteine export via ABC system (cytoplasm to periplasm) (CYSabc2pp), EC 3.6.3.21
   ATP [cytosol] + L-Cysteine [cytosol] + H2O [cytosol] -> ADP [cytosol] + H+ [cytosol] + Phosphate [cytosol] + L-Cysteine [periplasm]
   Genes: WP_017802445.1 and WP_026111885.1

257. L-cysteine uptake via ABC system (periplasm) (CYSabcpp), EC 3.6.3.21
   ATP [cytosol] + H2O [cytosol] + L-Cysteine [periplasm] -> ADP [cytosol] + L-Cysteine [cytosol] + H+ [cytosol] + Phosphate [cytosol]
   Genes: WP_017800035.1 and WP_017800036.1 and WP_017800037.1

258. L-cysteine export via facilitated transport (CYStpp)
   L-Cysteine [cytosol] -> L-Cysteine [periplasm]
   Genes: WP_017800320.1 or WP_017803020.1 or WP_017803334.1

259. D-arabinose transport via ABC system (periplasm) (DARBabcpp)
   ATP [cytosol] + H2O [cytosol] + D Arabinose [periplasm] -> ADP [cytosol] + H+ [cytosol] + Phosphate [cytosol] + D Arabinose [cytosol]
   Genes: (WP_017802244.1 and WP_017802245.1 and WP_017802246.1) or (WP_017802244.1 and WP_017802246.1 and WP_017802979.1)

260. D-arabinose transport via proton antiport (periplasm) (DARBt3ipp)
   H+ [periplasm] + D Arabinose [cytosol] -> H+ [cytosol] + D Arabinose [periplasm]
   Genes: WP_017798884.1 or WP_017800476.1

261. D-arabinose transport via proton symport (periplasm) (DARBt2rpp)
   H+ [periplasm] + D Arabinose [periplasm] -> H+ [cytosol] + D Arabinose [cytosol]
   Genes: WP_017800768.1 or WP_017801057.1

262. Formate transport via proton symport (uptake only, periplasm) (FORt2pp)
   Formate [periplasm] + H+ [periplasm] -> Formate [cytosol] + H+ [cytosol]
   Genes: WP_017802455.1

263. Formate transport via diffusion (cytoplasm to periplasm) (FORtppi)
   Formate [cytosol] -> Formate [periplasm]
   Genes: WP_017802455.1

264. Oxalate:Formate antiporter (periplasm) (OXFOt4pp)
   Formate [cytosol] + Oxalate [periplasm] <-> Oxalate [cytosol] + Formate [periplasm]
   Genes: WP_017803331.1

265. Glutathione export via ABC system (cytoplasm to periplasm) (GTHRDabc2pp)
   ATP [cytosol] + Reduced glutathione [cytosol] + H2O [cytosol] -> ADP [cytosol] + H+ [cytosol] + Phosphate [cytosol] + Reduced glutathione [periplasm]
   Genes: WP_017800951.1 or (WP_017802445.1 and WP_026111885.1)

266. Reduced glutathione via ABC system (periplasm) (GTHRDabcpp)
   ATP [cytosol] + H2O [cytosol] + Reduced glutathione [periplasm] -> ADP [cytosol] + Reduced glutathione [cytosol] + H+ [cytosol] + Phosphate [cytosol]
   Genes: WP_017802404.1 and WP_017802405.1 and WP_017802406.1 and WP_017802407.1

267. Lactose transport via proton aniport (periplasm) (LCTSt3ipp)
   Lactose [cytosol] + H+ [periplasm] -> H+ [cytosol] + Lactose [periplasm]
   Genes: WP_017798884.1 or WP_017799436.1 or WP_017800484.1

268. Lactose transport via proton symport (periplasm) (LCTStpp)
   H+ [periplasm] + Lactose [periplasm] <-> H+ [cytosol] + Lactose [cytosol]
   Genes: WP_026111649.1

269. Melibiose transport in via symport (periplasm) (MELIBt2pp)
   H+ [periplasm] + Melibiose [periplasm] -> H+ [cytosol] + Melibiose [cytosol]
   Genes: WP_017799318.1 or WP_017799328.1

270. Melibiose transport in via antiport (periplasm) (MELIBt3ipp)
   Melibiose [cytosol] + H+ [periplasm] -> H+ [cytosol] + Melibiose [periplasm]
   Genes: WP_017798884.1

271. Succinate transport via proton symport (2 H) (periplasm) (SUCCt2_2pp)
   2 H+ [periplasm] + Succinate [periplasm] -> 2 H+ [cytosol] + Succinate [cytosol]
   Genes: WP_017799679.1

272. Tartrate/succinate antiporter (periplasm) (TARTRt7pp)
   Succinate [cytosol] + L-tartrate [periplasm] <-> L-tartrate [cytosol] + Succinate [periplasm]
   Genes: WP_071590483.1

273. L-threonine transport via ABC system (periplasm) (THRabcpp)
   ATP [cytosol] + H2O [cytosol] + L-Threonine [periplasm] -> ADP [cytosol] + H+ [cytosol] + Phosphate [cytosol] + L-Threonine [cytosol]
   Genes: WP_017799488.1 and WP_017799489.1 and WP_017799490.1 and WP_017799491.1 and WP_017799492.1

274. L-threonine efflux transport via proton antiport (periplasm) (THRt2pp)
   L-Threonine [cytosol] + H+ [periplasm] -> H+ [cytosol] + L-Threonine [periplasm]
   Genes: WP_017800668.1 or WP_026111443.1

275. L-threonine  via sodium symport (periplasm) (THRt4pp)
   Sodium [periplasm] + L-Threonine [periplasm] -> Sodium [cytosol] + L-Threonine [cytosol]
   Genes: WP_026111729.1